# Multi-process regulation > pyrophosphate homeostasis

Organism: Tripterygium wilfordii
Source: MapMan bin assignment (PLAZA 5.0)

Multi-process regulation > pyrophosphate homeostasis > cytosolic pyrophosphatase (6):
TWI74G0524 TWI14G0508 TWI53G0582 TWI59G1416 TWI23G1203 TWI09G0789

Multi-process regulation > pyrophosphate homeostasis > plastidial pyrophosphatase (2):
- TWI23G0433
- TWI59G1408

Multi-process regulation > pyrophosphate homeostasis > proton-translocating pyrophosphatase (VHP1) (4):
TWI12G0411, TWI63G0936, TWI56G0266, TWI34G1464

Identifier: 27.6
Parent bin: Multi-process regulation
Child terms with annotated genes: Multi-process regulation > pyrophosphate homeostasis > cytosolic pyrophosphatase (6); Multi-process regulation > pyrophosphate homeostasis > plastidial pyrophosphatase (2); Multi-process regulation > pyrophosphate homeostasis > proton-translocating pyrophosphatase (VHP1) (4)
